Asparagine biosynthesis

Organism: Citrus sinensis
Source: Plant Reactome R-CSI-1119553; GO: obsolete L-asparagine biosynthetic process from oxaloacetate (GO:0019266)

Inferred computationally, by protein orthology, from the curated rice pathway; names of forms and residue numbers follow that pathway's proteins.

Parent pathway: Amino acid biosynthesis

Steps (the source gives no order):

1. Conversion of L-Glu to L-Asp
Inputs: L-Glu + OA
Outputs: L-Asp + 2OG
Compartment: plastid stroma
Enzyme or catalyst: aspartate aminotransferase, L-aspartate:2-oxoglutarate transaminase activity (EC 2.6.1.1)
Where:
  L-Glu = L-glutamate(1-)
  OA = oxaloacetate(2-)
  L-Asp = L-aspartate(1-)
  2OG = 2-oxoglutarate(2-)
  aspartate aminotransferase = any of orange1.1g015435m, orange1.1g013839m, Homologues of aspartate transaminase, Homologues of Aminotransferase
  Homologues of aspartate transaminase = any of orange1.1g017967m, orange1.1g012238m, orange1.1g012628m, orange1.1g012633m, orange1.1g012647m, orange1.1g015283m
  Homologues of Aminotransferase = any of orange1.1g018665m, orange1.1g012095m, orange1.1g012124m, orange1.1g014172m
Follows, from another pathway: Asparaginase (in Asparagine degradation I)

2. Formation of L-Asn catalyzed by asparagine synthase
Inputs: L-Gln + L-Asp + ATP + H2O
Outputs: PPi + L-Glu + L-Asn + AMP
Compartment: cytosol
Enzyme or catalyst: asparagine synthetase, asparagine synthase (glutamine-hydrolyzing) activity (EC 6.3.5.4)
Where:
  L-Gln = L-glutamine zwitterion
  L-Asn = L-asparagine zwitterion
  asparagine synthetase = any of Homologues of asparagine synthetase, Homologues of asparagine synthase family protein
  Homologues of asparagine synthetase = any of orange1.1g011133m, orange1.1g010213m, orange1.1g007799m, orange1.1g011948m, orange1.1g011115m
  Homologues of asparagine synthase family protein = any of orange1.1g015804m, orange1.1g015788m
Follows, from another pathway: Aspartate aminotransferase (in Aspartate biosynthesis I)

3. Formation of L-Asn catalyzed by aspartate-ammonia ligase
Inputs: L-Asp + NH3 + ATP
Outputs: PPi + L-Asn + AMP
Compartment: cytosol
Enzyme or catalyst: Homologues of asparagine synthetase, aspartate-ammonia ligase activity (EC 6.3.1.1)

Participating genes (19): orange1.1g007799m, orange1.1g010213m, orange1.1g011115m, orange1.1g011133m, orange1.1g011948m, orange1.1g012095m, orange1.1g012124m, orange1.1g012238m, orange1.1g012628m, orange1.1g012633m, orange1.1g012647m, orange1.1g013839m, orange1.1g014172m, orange1.1g015283m, orange1.1g015435m, orange1.1g015788m, orange1.1g015804m, orange1.1g017967m, orange1.1g018665m